MapMan bin: Protein homeostasis > protein quality control > ER Quality Control (ERQC) machinery > calnexin/calreticulin chaperone system > alpha-1,2 mannosidase (MNS)
Species: Lotus japonicus
Database: MapMan bin assignment (MapMan store resource 543)
Identifier: 19.1.1.1.3
Parent bin: Protein homeostasis > protein quality control > ER Quality Control (ERQC) machinery > calnexin/calreticulin chaperone system

Genes assigned to this bin (1):
- lotjagi6g1v0308800
